Cell Envelope Biosynthesis in Polaribacter haliotis RA4 7
Subsystem of EMBL GEMs Polaribacter haliotis RA4 7, a genome-scale metabolic model of Polaribacter haliotis RA4 7. It holds 122 reactions and 40 genes.
The model file names no subsystems; reactions are grouped by the subsystem or pathway that their identifiers have in BiGG, VMH, KEGG or MetaCyc, so a group may be only a fragment of its pathway.

reaction | equation | compartment | EC | gene rule | PMID
3OAR40: 3-oxoacyl-[acyl-carrier-protein] reductase (n-C4:0) | Acetoacetyl-ACP + H+ + NADPH <=> (3R)-3-Hydroxyacyl-[acyl-carrier protein] + NADP+ | cytosol | 1.1.1.100 | WP_088352392.1 or WP_088352969.1 or WP_088353399.1 | -
3HAD40: 3-hydroxyacyl-[acyl-carrier-protein] dehydratase (n-C4:0) | (3R)-3-Hydroxyacyl-[acyl-carrier protein] => But-2-enoyl-[acyl-carrier protein] + H2O | cytosol | 4.2.1.58 | WP_088352433.1 or WP_088353394.1 | -
EAR40x: Enoyl-[acyl-carrier-protein] reductase (NADH) (n-C4:0) | But-2-enoyl-[acyl-carrier protein] + H+ + NADH => Butyryl-ACP (n-C4:0ACP) + NAD+ | cytosol | 2.3.1.- | WP_088353667.1 or WP_088354085.1 | -
3OAS60: 3-oxoacyl-[acyl-carrier-protein] synthase (n-C6:0) | Butyryl-ACP (n-C4:0ACP) + H+ + Malonyl-[acyl-carrier protein] => 3-Oxohexanoyl-[acyl-carrier protein] + Acyl carrier protein + CO2 | cytosol | 2.3.1.86 | WP_088352432.1 or WP_088352435.1 or WP_088352592.1 or WP_088354911.1 | -
3OAR60: 3-oxoacyl-[acyl-carrier-protein] reductase (n-C6:0) | 3-Oxohexanoyl-[acyl-carrier protein] + H+ + NADPH <=> (R)-3-Hydroxyhexanoyl-[acyl-carrier protein] + NADP+ | cytosol | 2.3.1.86 | WP_088352392.1 or WP_088352969.1 or WP_088353399.1 | -
3HAD60: 3-hydroxyacyl-[acyl-carrier-protein] dehydratase (n-C6:0) | (R)-3-Hydroxyhexanoyl-[acyl-carrier protein] => H2O + Trans-Hex-2-enoyl-[acyl-carrier protein] | cytosol | 4.2.1.59 | WP_088352433.1 or WP_088353394.1 | -
EAR60x: Enoyl-[acyl-carrier-protein] reductase (NADH) (n-C6:0) | H+ + NADH + Trans-Hex-2-enoyl-[acyl-carrier protein] => Hexanoyl-ACP (n-C6:0ACP) + NAD+ | cytosol | 2.3.1.- | WP_088353667.1 or WP_088354085.1 | -
3OAS80: 3-oxoacyl-[acyl-carrier-protein] synthase (n-C8:0) | H+ + Hexanoyl-ACP (n-C6:0ACP) + Malonyl-[acyl-carrier protein] => 3-Oxooctanoyl-[acyl-carrier protein] + Acyl carrier protein + CO2 | cytosol | 2.3.1.86 | WP_088352432.1 or WP_088352435.1 or WP_088352592.1 or WP_088354911.1 | -
3OAR80: 3-oxoacyl-[acyl-carrier-protein] reductase (n-C8:0) | 3-Oxooctanoyl-[acyl-carrier protein] + H+ + NADPH <=> (R)-3-Hydroxyoctanoyl-[acyl-carrier protein] + NADP+ | cytosol | 2.3.1.86 | WP_088352392.1 or WP_088352969.1 or WP_088353399.1 | -
3HAD80: 3-hydroxyacyl-[acyl-carrier-protein] dehydratase (n-C8:0) | (R)-3-Hydroxyoctanoyl-[acyl-carrier protein] => H2O + Trans-Oct-2-enoyl-[acyl-carrier protein] | cytosol | 4.2.1.59 | WP_088352433.1 or WP_088353394.1 | -
EAR80x: Enoyl-[acyl-carrier-protein] reductase (NADH) (n-C8:0) | H+ + NADH + Trans-Oct-2-enoyl-[acyl-carrier protein] => NAD+ + Octanoyl-ACP (n-C8:0ACP) | cytosol | 2.3.1.- | WP_088353667.1 or WP_088354085.1 | -
3OAS100: 3-oxoacyl-[acyl-carrier-protein] synthase (n-C10:0) | H+ + Malonyl-[acyl-carrier protein] + Octanoyl-ACP (n-C8:0ACP) => 3-Oxodecanoyl-[acyl-carrier protein] + Acyl carrier protein + CO2 | cytosol | 2.3.1.86 | WP_088352432.1 or WP_088352435.1 or WP_088352592.1 or WP_088354911.1 | -
3OAR100: 3-oxoacyl-[acyl-carrier-protein] reductase (n-C10:0) | 3-Oxodecanoyl-[acyl-carrier protein] + H+ + NADPH <=> (R)-3-Hydroxydecanoyl-[acyl-carrier protein] + NADP+ | cytosol | 2.3.1.86 | WP_088352392.1 or WP_088352969.1 or WP_088353399.1 | -
3HAD100: 3-hydroxyacyl-[acyl-carrier-protein] dehydratase (n-C10:0) | (R)-3-Hydroxydecanoyl-[acyl-carrier protein] => H2O + Trans-Dec-2-enoyl-[acyl-carrier protein] | cytosol | 4.2.1.59 | WP_088352433.1 or WP_088353394.1 | -
EAR100x: Enoyl-[acyl-carrier-protein] reductase (NADH) (n-C10:0) | H+ + NADH + Trans-Dec-2-enoyl-[acyl-carrier protein] => Decanoyl-ACP (n-C10:0ACP) + NAD+ | cytosol | 2.3.1.- | WP_088353667.1 or WP_088354085.1 | -
3OAS120: 3-oxoacyl-[acyl-carrier-protein] synthase (n-C12:0) | Decanoyl-ACP (n-C10:0ACP) + H+ + Malonyl-[acyl-carrier protein] => 3-Oxododecanoyl-[acyl-carrier protein] + Acyl carrier protein + CO2 | cytosol | 2.3.1.86 | WP_088352432.1 or WP_088352435.1 or WP_088352592.1 or WP_088354911.1 | -
3OAR120: 3-oxoacyl-[acyl-carrier-protein] reductase (n-C12:0) | 3-Oxododecanoyl-[acyl-carrier protein] + H+ + NADPH <=> (R)-3-Hydroxydodecanoyl-[acyl-carrier protein] + NADP+ | cytosol | 2.3.1.86 | WP_088352392.1 or WP_088352969.1 or WP_088353399.1 | -
3HAD120: 3-hydroxyacyl-[acyl-carrier-protein] dehydratase (n-C12:0) | (R)-3-Hydroxydodecanoyl-[acyl-carrier protein] => H2O + Trans-Dodec-2-enoyl-[acyl-carrier protein] | cytosol | 4.2.1.59 | WP_088352433.1 or WP_088353394.1 | -
EAR120x: Enoyl-[acyl-carrier-protein] reductase (NADH) (n-C12:0) | H+ + NADH + Trans-Dodec-2-enoyl-[acyl-carrier protein] => Dodecanoyl-ACP (n-C12:0ACP) + NAD+ | cytosol | 2.3.1.- | WP_088353667.1 or WP_088354085.1 | -
3OAS140: 3-oxoacyl-[acyl-carrier-protein] synthase (n-C14:0) | Dodecanoyl-ACP (n-C12:0ACP) + H+ + Malonyl-[acyl-carrier protein] => 3-Oxotetradecanoyl-[acyl-carrier protein] + Acyl carrier protein + CO2 | cytosol | 2.3.1.86 | WP_088352432.1 or WP_088352435.1 or WP_088352592.1 or WP_088354911.1 | -
3OAR140: 3-oxoacyl-[acyl-carrier-protein] reductase (n-C14:0) | 3-Oxotetradecanoyl-[acyl-carrier protein] + H+ + NADPH <=> (R)-3-Hydroxytetradecanoyl-[acyl-carrier protein] + NADP+ | cytosol | 2.3.1.86 | WP_088352392.1 or WP_088352969.1 or WP_088353399.1 | -
3HAD140: 3-hydroxyacyl-[acyl-carrier-protein] dehydratase (n-C14:0) | (R)-3-Hydroxytetradecanoyl-[acyl-carrier protein] => H2O + Trans-Tetradec-2-enoyl-[acyl-carrier protein] | cytosol | 4.2.1.59 | WP_088352433.1 or WP_088353394.1 | -
EAR140x: Enoyl-[acyl-carrier-protein] reductase (NADH) (n-C14:0) | H+ + NADH + Trans-Tetradec-2-enoyl-[acyl-carrier protein] => Myristoyl-ACP (n-C14:0ACP) + NAD+ | cytosol | 2.3.1.- | WP_088353667.1 or WP_088354085.1 | -
3OAS160: 3-oxoacyl-[acyl-carrier-protein] synthase (n-C16:0) | H+ + Malonyl-[acyl-carrier protein] + Myristoyl-ACP (n-C14:0ACP) => 3-Oxohexadecanoyl-[acyl-carrier protein] + Acyl carrier protein + CO2 | cytosol | 2.3.1.86 | WP_088352432.1 or WP_088352435.1 or WP_088352592.1 or WP_088354911.1 | -
3OAR160: 3-oxoacyl-[acyl-carrier-protein] reductase (n-C16:0) | 3-Oxohexadecanoyl-[acyl-carrier protein] + H+ + NADPH <=> R-3-hydroxypalmitoyl-[acyl-carrier protein] + NADP+ | cytosol | 2.3.1.86 | WP_088352392.1 or WP_088352969.1 or WP_088353399.1 | -
3HAD160: 3-hydroxyacyl-[acyl-carrier-protein] dehydratase (n-C16:0) | R-3-hydroxypalmitoyl-[acyl-carrier protein] => H2O + Trans-Hexadec-2-enoyl-[acyl-carrier protein] | cytosol | 4.2.1.59 | WP_088352433.1 or WP_088353394.1 | -
EAR160x: Enoyl-[acyl-carrier-protein] reductase (NADH) (n-C16:0) | H+ + NADH + Trans-Hexadec-2-enoyl-[acyl-carrier protein] => NAD+ + Palmitoyl-ACP (n-C16:0ACP) | cytosol | 1.3.1.9 | WP_088353667.1 or WP_088354085.1 | -
3OAS180: 3-oxoacyl-[acyl-carrier-protein] synthase (n-C18:0) | H+ + Malonyl-[acyl-carrier protein] + Palmitoyl-ACP (n-C16:0ACP) => 3-Oxooctadecanoyl-[acyl-carrier protein] + Acyl carrier protein + CO2 | cytosol | 2.3.1.41 | WP_088352432.1 or WP_088352435.1 or WP_088352592.1 or WP_088354911.1 | -
3OAR180: 3-oxoacyl-[acyl-carrier-protein] reductase (n-C18:0) | 3-Oxooctadecanoyl-[acyl-carrier protein] + H+ + NADPH <=> (R)-3-Hydroxyoctadecanoyl-[acyl-carrier protein] + NADP+ | cytosol | 1.1.1.100 | WP_088352392.1 or WP_088352969.1 or WP_088353399.1 | -
3HAD180: 3-hydroxyacyl-[acyl-carrier-protein] dehydratase (n-C18:0) | (R)-3-Hydroxyoctadecanoyl-[acyl-carrier protein] => H2O + Trans-octadec-2-enoyl-[acyl-carrier protein] | cytosol | 4.2.1.61 | WP_088352433.1 or WP_088353394.1 | -
EAR180x: Enoyl-[acyl-carrier-protein] reductase (NADH) (n-C18:0) | H+ + NADH + Trans-octadec-2-enoyl-[acyl-carrier protein] => NAD+ + Octadecanoyl-ACP (n-C18:0ACP) | cytosol | 1.3.1.9 | WP_088353667.1 or WP_088354085.1 | -
EAR180y: Enoyl-[acyl-carrier-protein] reductase (NADPH) (n-C18:0) | H+ + NADPH + Trans-octadec-2-enoyl-[acyl-carrier protein] => NADP+ + Octadecanoyl-ACP (n-C18:0ACP) | cytosol | 1.3.1.10 | WP_088354085.1 | -
AACPS1: Acyl-[acyl-carrier-protein] synthetase (n-C14:0) | Acyl carrier protein + ATP + Tetradecanoate (n-C14:0) => AMP + Myristoyl-ACP (n-C14:0ACP) + Diphosphate | cytosol | 6.2.1.20 | - | -
FA140ACPHi: Fatty-acyl-ACP hydrolase | H2O + Myristoyl-ACP (n-C14:0ACP) => Acyl carrier protein + H+ + Tetradecanoate (n-C14:0) | cytosol | 3.1.2.14 | WP_088354211.1 | -
AACPS4: Acyl-[acyl-carrier-protein] synthetase  (n-C16:1) | Acyl carrier protein + ATP + Hexadecenoate (n-C16:1) => AMP + Cis-hexadec-9-enoyl-[acyl-carrier protein] (n-C16:1) + Diphosphate | cytosol | - | - | -
3OAS181: 3-oxoacyl-[acyl-carrier-protein] synthase (n-C18:1) | H+ + Cis-hexadec-9-enoyl-[acyl-carrier protein] (n-C16:1) + Malonyl-[acyl-carrier protein] => 3-oxo-cis-vacc-11-enoyl-[acyl-carrier protein] + Acyl carrier protein + CO2 | cytosol | 2.3.1.179 | WP_088352432.1 or WP_088352435.1 or WP_088352592.1 or WP_088354911.1 | -
3OAR181: 3-oxoacyl-[acyl-carrier-protein] reductase (n-C18:1) | 3-oxo-cis-vacc-11-enoyl-[acyl-carrier protein] + H+ + NADPH => (R)-3-hydroxy-cis-vacc-11-enoyl-[acyl-carrier protein] + NADP+ | cytosol | 1.1.1.100 | WP_088352392.1 or WP_088352969.1 or WP_088353399.1 | -
3HAD181: 3-hydroxyacyl-[acyl-carrier-protein] dehydratase (n-C18:1) | (R)-3-hydroxy-cis-vacc-11-enoyl-[acyl-carrier protein] => H2O + Trans-3-cis-11-vacceoyl-[acyl-carrier protein] | cytosol | 4.2.1.61 | WP_088352433.1 or WP_088353394.1 | -
EAR181x: Enoyl-[acyl-carrier-protein] reductase (NADH) (n-C18:1) | H+ + NADH + Trans-3-cis-11-vacceoyl-[acyl-carrier protein] => NAD+ + Cis-octadec-11-enoyl-[acyl-carrier protein] (n-C18:1) | cytosol | 1.3.1.9 | WP_088353667.1 or WP_088354085.1 | -
EAR181y: Enoyl-[acyl-carrier-protein] reductase (NADPH) (n-C18:1) | H+ + NADPH + Trans-3-cis-11-vacceoyl-[acyl-carrier protein] => NADP+ + Cis-octadec-11-enoyl-[acyl-carrier protein] (n-C18:1) | cytosol | 1.3.1.10 | WP_088354085.1 | -
AACPS7: Acyl-[acyl-carrier-protein] synthetase  (n-C12:0) | Acyl carrier protein + ATP + Dodecanoate (n-C12:0) => AMP + Dodecanoyl-ACP (n-C12:0ACP) + Diphosphate | cytosol | 6.2.1. | - | -
FA120ACPHi: Fatty-acyl-ACP hydrolase | Dodecanoyl-ACP (n-C12:0ACP) + H2O => Acyl carrier protein + Dodecanoate (n-C12:0) + H+ | cytosol | 3.1.2.21 | WP_088354211.1 | -
AACPS8: Acyl-[acyl-carrier-protein] synthetase  (n-C10:0) | Acyl carrier protein + ATP + Decanoate (n-C10:0) => AMP + Decanoyl-ACP (n-C10:0ACP) + Diphosphate | cytosol | 6.2.1.20 | - | -
FA100ACPHi: Fatty-acyl-ACP hydrolase | Decanoyl-ACP (n-C10:0ACP) + H2O => Acyl carrier protein + Decanoate (n-C10:0) + H+ | cytosol | 3.1.2.21 | WP_088354211.1 | -
AACPS9: Acyl-[acyl-carrier-protein] synthetase  (n-C8:0) | Acyl carrier protein + ATP + Octanoate (n-C8:0) => AMP + Octanoyl-ACP (n-C8:0ACP) + Diphosphate | cytosol | 6.2.1. | - | -
FA80ACPHi: Fatty-acyl-ACP hydrolase | H2O + Octanoyl-ACP (n-C8:0ACP) => Acyl carrier protein + H+ + Octanoate (n-C8:0) | cytosol | 3.1.2.21 | WP_088354211.1 | -
FA161ACPHi: Fatty-acyl-ACP hydrolase | H2O + Cis-hexadec-9-enoyl-[acyl-carrier protein] (n-C16:1) => Acyl carrier protein + H+ + Hexadecenoate (n-C16:1) | cytosol | 3.1.2.14 | WP_088354211.1 | -
FA160ACPHi: Fatty-acyl-ACP hydrolase | H2O + Palmitoyl-ACP (n-C16:0ACP) => Acyl carrier protein + H+ + Hexadecanoate (n-C16:0) | cytosol | 3.1.2.14 | WP_088354211.1 | -
EAR160y: Enoyl-[acyl-carrier-protein] reductase (NADPH) (n-C16:0) | H+ + NADPH + Trans-Hexadec-2-enoyl-[acyl-carrier protein] => NADP+ + Palmitoyl-ACP (n-C16:0ACP) | cytosol | 1.3.1.10 | WP_088354085.1 | -
EAR140y: Enoyl-[acyl-carrier-protein] reductase (NADPH) (n-C14:0) | H+ + NADPH + Trans-Tetradec-2-enoyl-[acyl-carrier protein] => Myristoyl-ACP (n-C14:0ACP) + NADP+ | cytosol | 2.3.1.86 | WP_088354085.1 | -
EAR120y: Enoyl-[acyl-carrier-protein] reductase (NADPH) (n-C12:0) | H+ + NADPH + Trans-Dodec-2-enoyl-[acyl-carrier protein] => Dodecanoyl-ACP (n-C12:0ACP) + NADP+ | cytosol | 2.3.1.86 | WP_088354085.1 | -
EAR100y: Enoyl-[acyl-carrier-protein] reductase (NADPH) (n-C10:0) | H+ + NADPH + Trans-Dec-2-enoyl-[acyl-carrier protein] => Decanoyl-ACP (n-C10:0ACP) + NADP+ | cytosol | 2.3.1.86 | WP_088354085.1 | -
T2DECAI: Trans-2-decenoyl-ACP isomerase | Trans-Dec-2-enoyl-[acyl-carrier protein] <=> Cis-dec-3-enoyl-[acyl-carrier protein] (n-C10:1) | cytosol | - | WP_088353394.1 | -
3OAS121: 3-oxoacyl-[acyl-carrier-protein] synthase (n-C12:1) | Cis-dec-3-enoyl-[acyl-carrier protein] (n-C10:1) + H+ + Malonyl-[acyl-carrier protein] => 3-oxo-cis-dodec-5-enoyl-[acyl-carrier protein] + Acyl carrier protein + CO2 | cytosol | 2.3.1.41 | WP_088352432.1 or WP_088352435.1 or WP_088352592.1 or WP_088354911.1 | -
3OAR121: 3-oxoacyl-[acyl-carrier-protein] reductase (n-C12:1) | 3-oxo-cis-dodec-5-enoyl-[acyl-carrier protein] + H+ + NADPH => (R)-3-hydroxy-cis-dodec-5-enoyl-[acyl-carrier protein] + NADP+ | cytosol | 1.1.1.100 | WP_088352392.1 or WP_088352969.1 or WP_088353399.1 | -
3HAD121: 3-hydroxyacyl-[acyl-carrier-protein] dehydratase (n-C12:1) | (R)-3-hydroxy-cis-dodec-5-enoyl-[acyl-carrier protein] => H2O + Trans-3-cis-5-dodecenoyl-[acyl-carrier protein] | cytosol | 4.2.1.61 | WP_088352433.1 or WP_088353394.1 | -
EAR121x: Enoyl-[acyl-carrier-protein] reductase (NADH) (n-C12:1) | H+ + NADH + Trans-3-cis-5-dodecenoyl-[acyl-carrier protein] => Cis-dodec-5-enoyl-[acyl-carrier protein] (n-C12:1) + NAD+ | cytosol | 1.3.1.9 | WP_088353667.1 or WP_088354085.1 | -
3OAS141: 3-oxoacyl-[acyl-carrier-protein] synthase (n-C14:1) | Cis-dodec-5-enoyl-[acyl-carrier protein] (n-C12:1) + H+ + Malonyl-[acyl-carrier protein] => 3-oxo-cis-myristol-7-eoyl-[acyl-carrier protein] + Acyl carrier protein + CO2 | cytosol | 2.3.1.41 | WP_088352432.1 or WP_088352435.1 or WP_088352592.1 or WP_088354911.1 | -
3OAR141: 3-oxoacyl-[acyl-carrier-protein] reductase (n-C14:1) | 3-oxo-cis-myristol-7-eoyl-[acyl-carrier protein] + H+ + NADPH => (R)-3-hydroxy-cis-myristol-7-eoyl-[acyl-carrier protein] + NADP+ | cytosol | 1.1.1.100 | WP_088352392.1 or WP_088352969.1 or WP_088353399.1 | -
3HAD141: 3-hydroxyacyl-[acyl-carrier-protein] dehydratase (n-C14:1) | (R)-3-hydroxy-cis-myristol-7-eoyl-[acyl-carrier protein] => H2O + Trans-3-cis-7-myristoleoyl-[acyl-carrier protein] | cytosol | 4.2.1.61 | WP_088352433.1 or WP_088353394.1 | -
EAR141x: Enoyl-[acyl-carrier-protein] reductase (NADH) (n-C14:1) | H+ + NADH + Trans-3-cis-7-myristoleoyl-[acyl-carrier protein] => NAD+ + Cis-tetradec-7-enoyl-[acyl-carrier protein] (n-C14:1) | cytosol | 1.3.1.9 | WP_088353667.1 or WP_088354085.1 | -
3OAS161: 3-oxoacyl-[acyl-carrier-protein] synthase (n-C16:1) | H+ + Malonyl-[acyl-carrier protein] + Cis-tetradec-7-enoyl-[acyl-carrier protein] (n-C14:1) => 3-oxo-cis-palm-9-eoyl-[acyl-carrier protein] + Acyl carrier protein + CO2 | cytosol | 2.3.1.41 | WP_088352432.1 or WP_088352435.1 or WP_088352592.1 or WP_088354911.1 | -
3OAR161: 3-oxoacyl-[acyl-carrier-protein] reductase (n-C16:1) | 3-oxo-cis-palm-9-eoyl-[acyl-carrier protein] + H+ + NADPH => (R)-3-hydroxy-cis-palm-9-eoyl-[acyl-carrier protein] + NADP+ | cytosol | 1.1.1.100 | WP_088352392.1 or WP_088352969.1 or WP_088353399.1 | -
3HAD161: 3-hydroxyacyl-[acyl-carrier-protein] dehydratase (n-C16:1) | (R)-3-hydroxy-cis-palm-9-eoyl-[acyl-carrier protein] => H2O + Trans-3-cis-9-palmitoleoyl-[acyl-carrier protein] | cytosol | 4.2.1.61 | WP_088352433.1 or WP_088353394.1 | -
EAR161x: Enoyl-[acyl-carrier-protein] reductase (NADH) (n-C16:1) | H+ + NADH + Trans-3-cis-9-palmitoleoyl-[acyl-carrier protein] => Cis-hexadec-9-enoyl-[acyl-carrier protein] (n-C16:1) + NAD+ | cytosol | 1.3.1.9 | WP_088353667.1 or WP_088354085.1 | -
EAR161y: Enoyl-[acyl-carrier-protein] reductase (NADPH) (n-C16:1) | H+ + NADPH + Trans-3-cis-9-palmitoleoyl-[acyl-carrier protein] => Cis-hexadec-9-enoyl-[acyl-carrier protein] (n-C16:1) + NADP+ | cytosol | 1.3.1.10 | WP_088354085.1 | -
FA141ACPHi: Fatty-acyl-ACP hydrolase | H2O + Cis-tetradec-7-enoyl-[acyl-carrier protein] (n-C14:1) => Acyl carrier protein + H+ + Tetradecenoate (n-C14:1) | cytosol | 3.1.2.14 | WP_088354211.1 | -
EAR141y: Enoyl-[acyl-carrier-protein] reductase (NADPH) (n-C14:1) | H+ + NADPH + Trans-3-cis-7-myristoleoyl-[acyl-carrier protein] => NADP+ + Cis-tetradec-7-enoyl-[acyl-carrier protein] (n-C14:1) | cytosol | 1.3.1.10 | WP_088354085.1 | -
EAR121y: Enoyl-[acyl-carrier-protein] reductase (NADPH) (n-C12:1) | H+ + NADPH + Trans-3-cis-5-dodecenoyl-[acyl-carrier protein] => Cis-dodec-5-enoyl-[acyl-carrier protein] (n-C12:1) + NADP+ | cytosol | 1.3.1.10 | WP_088354085.1 | -
EAR80y: Enoyl-[acyl-carrier-protein] reductase (NADPH) (n-C8:0) | H+ + NADPH + Trans-Oct-2-enoyl-[acyl-carrier protein] => NADP+ + Octanoyl-ACP (n-C8:0ACP) | cytosol | 2.3.1.86 | WP_088354085.1 | -
EAR60y: Enoyl-[acyl-carrier-protein] reductase (NADPH) (n-C6:0) | H+ + NADPH + Trans-Hex-2-enoyl-[acyl-carrier protein] => Hexanoyl-ACP (n-C6:0ACP) + NADP+ | cytosol | 2.3.1.86 | WP_088354085.1 | -
EAR40y: Enoyl-[acyl-carrier-protein] reductase (NADPH) (n-C4:0) | But-2-enoyl-[acyl-carrier protein] + H+ + NADPH => Butyryl-ACP (n-C4:0ACP) + NADP+ | cytosol | 2.3.1.86 | WP_088354085.1 | -
ALAALAr: D-alanine-D-alanine ligase (reversible) | 2 D-Alanine + ATP <=> ADP + D-Alanyl-D-alanine + H+ + Phosphate | cytosol | 6.3.2.4 | WP_088354621.1 | -
UGMDDS: UDP-N-acetylmuramoyl-L-alanyl-D-glutamyl-meso-2,6-diaminopimeloyl-D-alanyl-D-alanine synthetase | D-Alanyl-D-alanine + ATP + UDP-N-acetylmuramoyl-L-alanyl-D-gamma-glutamyl-meso-2,6-diaminopimelate => ADP + H+ + Phosphate + UDP-N-acetylmuramoyl-L-alanyl-D-glutamyl-meso-2,6-diaminopimeloyl-D-alanyl-D-alanine | cytosol | 6.3.2.10 | WP_088353237.1 | -
PAPPT3: Phospho-N-acetylmuramoyl-pentapeptide-transferase (meso-2,6-diaminopimelate) | Undecaprenyl phosphate + UDP-N-acetylmuramoyl-L-alanyl-D-glutamyl-meso-2,6-diaminopimeloyl-D-alanyl-D-alanine => Undecaprenyl-diphospho-N-acetylmuramoyl-L-alanyl-D-glutamyl-meso-2,6-diaminopimeloyl-D-alanyl-D-alanine + UMP | cytosol | 2.7.8.13 | WP_088354526.1 | -
UAGPT3: UDP-N-acetylglucosamine-N-acetylmuramyl-(pentapeptide)pyrophosphoryl-undecaprenol N-acetylglucosamine transferase | UDP-N-acetyl-D-glucosamine + Undecaprenyl-diphospho-N-acetylmuramoyl-L-alanyl-D-glutamyl-meso-2,6-diaminopimeloyl-D-alanyl-D-alanine => H+ + Undecaprenyl-diphospho-N-acetylmuramoyl-(N-acetylglucosamine)-L-ala-D-glu-meso-2,6-diaminopimeloyl-D-ala-D-ala + UDP | cytosol | 2.4.1.227 | WP_088354523.1 | -
ETHAAL: Ethanolamine ammonia-lyase | Ethanolamine => Acetaldehyde + Ammonium | cytosol | 4.3.1.7 | - | -
FACOAE100: Fatty-acid-CoA thioesterase (decanoate) | Decanoyl-CoA (n-C10:0CoA) + H2O => CoA + Decanoate (n-C10:0) + H+ | cytosol | 3.1.2.2 | WP_088352736.1 | -
FACOAE160: Fatty-acid-CoA thioesterase (hexadecanoate) | H2O + Palmitoyl-CoA (n-C16:0CoA) => CoA + H+ + Hexadecanoate (n-C16:0) | cytosol | 3.1.2.22 | WP_088352736.1 or WP_088352935.1 | -
FACOAE181: Fatty-acid-CoA thioesterase (octadecenoate) | H2O + Octadecenoyl-CoA (n-C18:1CoA) => CoA + H+ + Octadecenoate (n-C18:1) | cytosol | - | WP_088352736.1 | -
FACOAE60: Fatty-acid-CoA thioesterase (hexanoate) | H2O + Hexanoyl-CoA (n-C6:0CoA) => CoA + H+ + Hexanoate (n-C6:0) | cytosol | - | WP_088352736.1 | -
FACOAE80: Fatty-acid-CoA thioesterase (octanoate) | H2O + Octanoyl-CoA (n-C8:0CoA) => CoA + H+ + Octanoate (n-C8:0) | cytosol | - | WP_088352736.1 | -
FACOAL120t2pp: Fatty-acid-CoA ligase (dodecanoate transport via vectoral Co-A coupling) | ATP [cytosol] + CoA [cytosol] + Dodecanoate (n-C12:0) [periplasm] + H+ [periplasm] => AMP [cytosol] + Dodecanoyl-CoA (n-C12:0CoA) [cytosol] + H+ [cytosol] + Diphosphate [cytosol] | several | - | - | -
FACOAE120: Fatty-acid-CoA thioesterase (dodecanoate) | Dodecanoyl-CoA (n-C12:0CoA) + H2O => CoA + Dodecanoate (n-C12:0) + H+ | cytosol | 3.1.2.2 | WP_088352736.1 | -
FACOAL140t2pp: Fatty-acid-CoA ligase (tetradecanoate transport via vectoral Co-A coupling) | ATP [cytosol] + CoA [cytosol] + H+ [periplasm] + Tetradecanoate (n-C14:0) [periplasm] => AMP [cytosol] + H+ [cytosol] + Diphosphate [cytosol] + Tetradecanoyl-CoA (n-C14:0CoA) [cytosol] | several | - | - | -
FACOAE140: Fatty-acid-CoA thioesterase (tetradecanoate) | H2O + Tetradecanoyl-CoA (n-C14:0CoA) => CoA + H+ + Tetradecanoate (n-C14:0) | cytosol | 3.1.2.2 | WP_088352736.1 or WP_088352935.1 | -
FACOAL141t2pp: Fatty-acid-CoA ligase (tetradecenoate transport via vectoral Co-A coupling) | ATP [cytosol] + CoA [cytosol] + H+ [periplasm] + Tetradecenoate (n-C14:1) [periplasm] => AMP [cytosol] + H+ [cytosol] + Diphosphate [cytosol] + Tetradecenoyl-CoA (n-C14:1CoA) [cytosol] | several | - | - | -
FACOAE141: Fatty-acid-CoA thioesterase (tetradecenoate) | H2O + Tetradecenoyl-CoA (n-C14:1CoA) => CoA + H+ + Tetradecenoate (n-C14:1) | cytosol | - | WP_088352736.1 | -
FACOAL161t2pp: Fatty-acid-CoA ligase (hexadecenoate transport via vectoral Co-A coupling) | ATP [cytosol] + CoA [cytosol] + H+ [periplasm] + Hexadecenoate (n-C16:1) [periplasm] => AMP [cytosol] + H+ [cytosol] + Hexadecenoyl-CoA (n-C16:1CoA) [cytosol] + Diphosphate [cytosol] | several | - | - | -
FACOAE161: Fatty-acid-CoA thioesterase (hexadecenoate) | H2O + Hexadecenoyl-CoA (n-C16:1CoA) => CoA + H+ + Hexadecenoate (n-C16:1) | cytosol | - | WP_088352736.1 or WP_088352935.1 | -
FACOAL180t2pp: Fatty-acid-CoA ligase (octadecanoate transport via vectoral Co-A coupling) | ATP [cytosol] + CoA [cytosol] + H+ [periplasm] + Octadecanoate (n-C18:0) [periplasm] => AMP [cytosol] + H+ [cytosol] + Diphosphate [cytosol] + Stearoyl-CoA (n-C18:0CoA) [cytosol] | several | - | - | -
FACOAE180: Fatty-acid-CoA thioesterase (octadecanoate) | H2O + Stearoyl-CoA (n-C18:0CoA) => CoA + H+ + Octadecanoate (n-C18:0) | cytosol | 3.1.2.2 | WP_088352736.1 | -
G1PACT: Glucosamine-1-phosphate N-acetyltransferase | Acetyl-CoA + D-Glucosamine 1-phosphate => N-Acetyl-D-glucosamine 1-phosphate + CoA + H+ | cytosol | 2.3.1.157 | WP_088352658.1 or WP_088352928.1 | -
UAGDP: UDP-N-acetylglucosamine diphosphorylase | N-Acetyl-D-glucosamine 1-phosphate + H+ + UTP => Diphosphate + UDP-N-acetyl-D-glucosamine | cytosol | 2.7.7.23 | WP_088352658.1 or WP_088352928.1 | -
UAGCVT: UDP-N-acetylglucosamine 1-carboxyvinyltransferase | Phosphoenolpyruvate + UDP-N-acetyl-D-glucosamine => Phosphate + UDP-N-acetyl-3-O-(1-carboxyvinyl)-D-glucosamine | cytosol | 2.5.1.7 | WP_088353561.1 | -
UAPGR: UDP-N-acetylenolpyruvoylglucosamine reductase | H+ + NADPH + UDP-N-acetyl-3-O-(1-carboxyvinyl)-D-glucosamine => NADP+ + UDP-N-acetylmuramate | cytosol | 1.3.1.98 | WP_088352849.1 | -
UAMAS: UDP-N-acetylmuramoyl-L-alanine synthetase | L-Alanine + ATP + UDP-N-acetylmuramate => ADP + H+ + Phosphate + UDP-N-acetylmuramoyl-L-alanine | cytosol | 6.3.2.8 | WP_088354522.1 | -
UAMAGS: UDP-N-acetylmuramoyl-L-alanyl-D-glutamate synthetase | ATP + D-Glutamate + UDP-N-acetylmuramoyl-L-alanine => ADP + H+ + Phosphate + UDP-N-acetylmuramoyl-L-alanyl-D-glutamate | cytosol | 6.3.2.9 | WP_088354525.1 | -
UAAGDS: UDP-N-acetylmuramoyl-L-alanyl-D-glutamyl-meso-2,6-diaminopimelate synthetase | Meso-2,6-Diaminoheptanedioate + ATP + UDP-N-acetylmuramoyl-L-alanyl-D-glutamate => ADP + H+ + Phosphate + UDP-N-acetylmuramoyl-L-alanyl-D-gamma-glutamyl-meso-2,6-diaminopimelate | cytosol | 6.3.2.13 | WP_088354527.1 | -
G1PCTYT: Alpha-D-glucose cytidylyltransferase | CTP + D-Glucose 1-phosphate + H+ <=> Diphosphate + CDP-glucose | cytosol | 2.7.7.33 | - | -
CDPGLC46DH: CDP glucose 4 6 dehydratase | CDP-glucose => H2O + CDP-4-dehydro-6-deoxy-D-glucose | cytosol | 4.2.1.45 | - | -
CDP4D6DGLCRx: CDP 4 dehydro 6 deoxyglucose reductase | H+ + NADH + CDP-4-dehydro-6-deoxy-D-glucose => H2O + NAD+ + CDP-4-dehydro-3-6-dideoxy-D-glucose | cytosol | - | - | -
CDPABEQS: CDP abequose synthase | H+ + NADH + CDP-4-dehydro-3-6-dideoxy-D-glucose => NAD+ + CDP-abequose | cytosol | - | - | -
UDCPAT: Abequosyl transferase | CDP-abequose + Undecaprenyl diphosphate galactose-rhamnose-mannose => CDP + H+ + Undecaprenyl diphosphate galactose-rhamnose-mannose-abequose | cytosol | - | - | -
OACT: O-antigen Acetyl-Transferase | Acetyl-CoA + Undecaprenyl diphosphate galactose-rhamnose-mannose-abequose => CoA + Undecaprenyl diphosphate galactose-rhamnose-mannose-abequose-acetyl | cytosol | - | - | -
G1PTT: Glucose-1-phosphate thymidylyltransferase | DTTP + D-Glucose 1-phosphate + H+ => DTDPglucose + Diphosphate | cytosol | 2.7.7.24 | WP_088352356.1 or WP_088353320.1 | -
TDPGDH: DTDPglucose 4,6-dehydratase | DTDPglucose => DTDP-4-dehydro-6-deoxy-D-glucose + H2O | cytosol | 4.2.1.46 | WP_088352357.1 or WP_088353245.1 or WP_088353265.1 | -
TDPDRE: DTDP-4-dehydrorhamnose 3,5-epimerase | DTDP-4-dehydro-6-deoxy-D-glucose => DTDP-4-dehydro-6-deoxy-L-mannose | cytosol | 5.1.3.13 | WP_088352355.1 | -
TDPDRR: DTDP-4-dehydrorhamnose reductase | DTDP-4-dehydro-6-deoxy-L-mannose + H+ + NADPH => DTDP-L-rhamnose + NADP+ | cytosol | 1.1.1.133 | WP_088354348.1 | -
UDCPRT: Rhamnosyl transferase | DTDP-L-rhamnose + Undecaprenyl diphosphate galactose => DTDP + H+ + Undecaprenyl diphosphate galactose-rhamnose | cytosol | - | - | -
UDCPMT: Mannosyl transferase | GDP-D-mannose + Undecaprenyl diphosphate galactose-rhamnose => GDP + H+ + Undecaprenyl diphosphate galactose-rhamnose-mannose | cytosol | - | - | -
GALUi: UTP-glucose-1-phosphate uridylyltransferase (irreversible) | D-Glucose 1-phosphate + H+ + UTP => Diphosphate + UDPglucose | cytosol | 2.7.7.9 | WP_088352335.1 | -
UDPGD: UDPglucose 6-dehydrogenase | H2O + 2 NAD+ + UDPglucose => 3 H+ + 2 NADH + UDP-D-glucuronate | cytosol | 1.1.1.22 | WP_088353274.1 | -
GF6PTA: Glutamine-fructose-6-phosphate transaminase | D-Fructose 6-phosphate + L-Glutamine => D-Glucosamine 6-phosphate + L-Glutamate | cytosol | 2.6.1.16 | WP_088352646.1 | -
PGAMT: Phosphoglucosamine mutase | D-Glucosamine 1-phosphate <=> D-Glucosamine 6-phosphate | cytosol | 5.4.2.10 | - | -
GLUR: Glutamate racemase | D-Glutamate <=> L-Glutamate | cytosol | 5.1.1.3 | WP_088354745.1 | -
UDCPDP: Undecaprenyl-diphosphatase | H2O + Undecaprenyl diphosphate => H+ + Phosphate + Undecaprenyl phosphate | cytosol | - | WP_088353797.1 | -
UDCPGT: Undecaprenol-phosphate galactosephosphotransferase | 2 H+ + Undecaprenyl phosphate + UDPgalactose => UMP + Undecaprenyl diphosphate galactose | cytosol | - | - | -
UPLA4NT: Undecaprenyl phosphate 4-amino-4-deoxy L-arabinose synthase | Undecaprenyl phosphate + Uridine 5''-diphospho-{beta}-4-deoxy-4-amino-L-arabinose => Undecaprenyl phosphate-4-amino-4-deoxy-L-arabinose + UDP | cytosol | - | WP_088352902.1 | -
UDCPDPex: Undecaprenyl-diphosphatase (periplasm) | H2O + Undecaprenyl diphosphate => H+ + Phosphate + Undecaprenyl phosphate | extracellular space | - | WP_088353797.1 | -
GDPMNP: GDP-mannose phyrophosphatase | GDP-D-mannose + H2O => GMP + 2 H+ + D-Mannose 1-phosphate | cytosol | 3.6.1.21 | WP_088354175.1 | -
MAN1PT2: Mannose-1-phosphate guanylyltransferase (GDP) | GDP + H+ + D-Mannose 1-phosphate => GDP-D-mannose + Phosphate | cytosol | 2.7.7.22 | WP_088354689.1 | -